Guanine degradation in Saitozyma podzolica

Class: Purine metabolism. Proteins placed by automatic annotation (unreviewed entries).

Sub-pathway: xanthine from guanine
Step 1 of 1: guanine deaminase (EC 3.5.4.3). Genes: EHS25_001377 (A0A427YGH0)
  guanine + H2O + H(+) = xanthine + NH4(+) [RHEA:14665]
